EIF5A hypusination in Podarcis muralis

Class: Protein modification. Proteins placed by automatic annotation (unreviewed entries).

Member: deoxyhypusine monooxygenase (EC 1.14.99.29). Genes: DOHH (A0A670K8J9)
  [eIF5A protein]-deoxyhypusine + AH2 + O2 = [eIF5A protein]-hypusine + A + H2O [RHEA:14101]
